Methylglyoxal degradation in Shinella granuli

Class: Secondary metabolite metabolism. Proteins placed by automatic annotation (unreviewed entries).

Sub-pathway: (R)-lactate from methylglyoxal
Step 2 of 2: hydroxyacylglutathione hydrolase (EC 3.1.2.6). Genes: gloB (EV665_107263, A0A4R2CV62)
  an S-(2-hydroxyacyl)glutathione + H2O = a 2-hydroxy carboxylate + glutathione + H(+) [RHEA:21864]
